Pseudomonas sp. M20
===================

Carbohydrate-active enzymes of this genome, by CAZy family (locus or protein name [GenBank protein]).
Taxonomy ID: 3379129
Lineage: cellular organisms; Bacteria; Pseudomonadati; Pseudomonadota; Gammaproteobacteria; Pseudomonadales; Pseudomonadaceae; Pseudomonas; unclassified Pseudomonas
Glycoside Hydrolases (GH) in 35 proteins; GlycosylTransferases (GT) in 55 proteins; Polysaccharide Lyases (PL) in 3 proteins; Carbohydrate Esterases (CE) in 4 proteins; Auxiliary Activitys (AA) in 1 proteins; Carbohydrate-Binding Modules (CBM) in 9 proteins

GH3
  ACI514_04890 (NagZ) [XKP28773.1]
  ACI514_18690 (BglX) [XKP25707.1]
GH13
  ACI514_11650 [XKP30054.1]
  ACI514_01230 (TreC) [XKP28100.1]
  ACI514_11705 (TreS) [XKP30063.1]
  ACI514_11710 [XKP30064.1]
GH13+CBM20
  ACI514_05545 [XKP28896.1]
GH15
  ACI514_15825 [XKP25162.1]
GH16
  ACI514_11210 [XKP29970.1]
GH17
  ACI514_17075 [XKP25395.1]
GH17+GT2
  ACI514_19725 [XKP25907.1]
GH19
  ACI514_19305 [XKP25826.1]
GH23
  ACI514_04115 [XKP28625.1]
  ACI514_04825 [XKP28760.1]
  ACI514_14995 [XKP25013.1]
  ACI514_20180 (MltF) [XKP25995.1]
GH23+CBM50+CBM50
  ACI514_13290 [XKP30368.1]
GH24
  ACI514_05255 [XKP28840.1]
GH28
  ACI514_15130 [XKP25039.1]
GH32
  ACI514_10515 [XKP29837.1]
GH50
  ACI514_19005 [XKP25770.1]
GH73
  ACI514_17565 (FlgJ) [XKP25492.1]
GH77
  ACI514_11645 (MalQ) [XKP30053.1]
GH102
  ACI514_27585 [XKP27404.1]
GH103
  ACI514_29170 [XKP27704.1]
  ACI514_29135 (MltB) [XKP27698.1]
GH186
  ACI514_23440 [XKP26609.1]
  ACI514_19990 [XKP25957.1]
GHnc
  ACI514_05020 [XKP28799.1]
  ACI514_09025 [XKP29563.1]
  ACI514_30115 [XKP30886.1]
GT2
  ACI514_14795 [XKP30657.1]
  ACI514_20385 (Alg8) [XKP26036.1]
  ACI514_18265 [XKP25627.1]
  ACI514_10445 (ArnC) [XKP29824.1]
  ACI514_23130 [XKP26550.1]
  ACI514_14790 [XKP30656.1]
  ACI514_04010 [XKP28605.1]
  ACI514_11195 [XKP29967.1]
  ACI514_11680 [XKP30058.1]
  ACI514_22920 [XKP26511.1]
  ACI514_24465 (PgaC) [XKP26804.1]
  ACI514_17505 [XKP25480.1]
  ACI514_23435 (MdoH) [XKP26608.1]
  ACI514_03940 [XKP28591.1]
GT2+GT2+GT4
  ACI514_17550 [XKP25489.1]
GT2+GT4
  ACI514_03975 [XKP28598.1]
GT2+GTnc
  ACI514_18275 [XKP25629.1]
GT4
  ACI514_02025 [XKP28253.1]
  ACI514_11180 [XKP29964.1]
  ACI514_05035 [XKP28802.1]
  ACI514_25515 [XKP27005.1]
  ACI514_25510 [XKP27004.1]
  ACI514_25550 [XKP27012.1]
  ACI514_14780 [XKP30654.1]
  ACI514_20740 [XKP26104.1]
  ACI514_25505 [XKP27003.1]
  ACI514_11185 [XKP29965.1]
  ACI514_25545 [XKP27011.1]
  ACI514_18430 [XKP25659.1]
  ACI514_22955 [XKP26518.1]
GT5
  ACI514_11635 (GlgA) [XKP30051.1]
GT9
  ACI514_22965 (WaaF) [XKP26520.1]
  ACI514_22960 (WaaC) [XKP26519.1]
GT19
  ACI514_19605 (LpxB) [XKP25883.1]
GT26
  ACI514_11175 [XKP29963.1]
GT28
  ACI514_00690 (MurG) [XKP27996.1]
GT30
  ACI514_22845 (WaaA) [XKP26496.1]
GT35
  ACI514_23565 [XKP26631.1]
GT44
  ACI514_22235 [XKP26379.1]
  ACI514_22230 [XKP26378.1]
GT51
  ACI514_27285 (MtgA) [XKP27344.1]
  ACI514_23275 [XKP30829.1]
  ACI514_30040 (MrcB) [XKP27865.1]
GT83
  ACI514_10430 (ArnT) [XKP29821.1]
GT104
  ACI514_04215 (EarP) [XKP28645.1]
GT119
  ACI514_00685 (FtsW) [XKP27995.1]
  ACI514_29130 (RodA) [XKP30856.1]
GT121
  ACI514_14785 [XKP30655.1]
GTnc
  ACI514_09075 [XKP29573.1]
  ACI514_17480 (PseG) [XKP25475.1]
  ACI514_22885 (fragment) [XKP26504.1]
PL1
  ACI514_15195 [XKP25051.1]
PL5
  ACI514_20415 [XKP26042.1]
PL7
  ACI514_27660 [XKP27419.1]
CE4
  ACI514_16550 (PuuE) [XKP25297.1]
CE4+GH153
  ACI514_24470 (PgaB) [XKP26805.1]
CE9
  ACI514_20145 (NagA) [XKP25988.1]
CE11
  ACI514_00720 (LpxC) [XKP28002.1]
AA10
  ACI514_06760 [XKP29128.1]
CBM48+GH13
  ACI514_11640 (TreZ) [XKP30052.1]
  ACI514_11660 (GlgX) [XKP30056.1]
  ACI514_11700 (GlgB) [XKP30062.1]
CBM50
  ACI514_19520 [XKP25869.1]
  ACI514_25215 [XKP26946.1]
  ACI514_22700 [XKP30827.1]
  ACI514_23945 (LysM) [XKP26704.1]